Nitrogen metabolism - Marinobacter shengliensis
KEGG pathway mshe00910
Organism: Marinobacter shengliensis (Prokaryotes > Bacteria > other Gammaproteobacteria > Marinobacter)
The steps and any description are KEGG's general ones. This genome's genes are matched to them by orthology.
Class: Metabolism > Energy metabolism

Denitrification, nitrate => nitrogen (module M00529, complete in this genome):
1) Nitrate <=> Nitrite. Nitrite + Acceptor + H2O <=> Nitrate + Reduced acceptor (R00798, EC 1.7.99.-). Catalysed by nitrate reductase / nitrite oxidoreductase, alpha subunit: MAALD49_30840; nitrate reductase / nitrite oxidoreductase, beta subunit: narH (MAALD49_30830); assimilatory nitrate reductase catalytic subunit: nasA (MAALD49_01870); nitrate reductase gamma subunit: MAALD49_30810; nitrate reductase (cytochrome): napA (MAALD49_11140); nitrate reductase (cytochrome), electron transfer subunit: napB (MAALD49_11150).
  Alternative to step 1: Nitrate => Nitrite. 2 Ferrocytochrome + Nitrate <=> 2 Ferricytochrome + Nitrite + H2O (R03071, EC 1.9.6.1). Catalysed by nitrate reductase (cytochrome): napA.
2) Nitrite => Nitric oxide. Nitric oxide + H2O + Ferricytochrome c <=> Nitrite + Ferrocytochrome c + H+ (R00783, EC 1.7.2.1). Catalysed by nitrite reductase (NO-forming) / hydroxylamine reductase: nirS (MAALD49_31740). Alternatively: Nitric oxide + H2O + Oxidized azurin <=> Nitrite + Reduced azurin + H+ (R00785, EC 1.7.2.1). Catalysed by nitrite reductase (NO-forming) / hydroxylamine reductase: nirS.
3) Nitric oxide => Nitrous oxide. 2 Nitric oxide + 2 Ferrocytochrome c + 2 H+ <=> Nitrous oxide + 2 Ferricytochrome c + H2O (R00294, EC 1.7.2.5). Catalysed by nitric oxide reductase subunit C: norC (MAALD49_31630); nitric oxide reductase subunit B: norB (MAALD49_30700), norB (MAALD49_31640).
4) Nitrous oxide => Nitrogen. Nitrogen + 2 Ferricytochrome c + H2O <=> Nitrous oxide + 2 Ferrocytochrome c + 2 H+ (R02804, EC 1.7.2.4). Catalysed by nitrous-oxide reductase: nosZ (MAALD49_30760).

Dissimilatory nitrate reduction, nitrate => ammonia (module M00530, complete in this genome):
1) Nitrate => Nitrite. Reaction R00798 (MAALD49_30840, narH, nasA, MAALD49_30810, napA, napB), as in step 1 of module M00529. Alternatively: Nitrate + Hydroquinone <=> Nitrite + Quinone + H2O (R09497, EC 1.7.5.1). Catalysed by nitrate reductase / nitrite oxidoreductase, alpha subunit: MAALD49_30840; nitrate reductase / nitrite oxidoreductase, beta subunit: narH; nitrate reductase gamma subunit: MAALD49_30810. Alternatively: Reaction R03071 (napA), as in the alternative to step 1 of module M00529.
2) Nitrite => Ammonia. Ammonia + 3 NAD+ + 2 H2O <=> Nitrite + 3 NADH + 3 H+ (R00787, EC 1.7.1.15, 1.7.1.4). Catalysed by nitrite reductase (NADH) large subunit: nirB (MAALD49_01810); nitrite reductase (NADH) small subunit: MAALD49_01800; nitrite reductase [NAD(P)H] large subunit: MAALD49_01820.

Further reactions:
  Nitrite => Ammonia. Ammonia + 3 NADP+ + 2 H2O <=> Nitrite + 3 NADPH + 3 H+ (R00789, EC 1.7.1.4). Catalysed by nitrite reductase [NAD(P)H] large subunit: MAALD49_01820.
  Carbamoyl phosphate => Carbamate. ATP + Carbamate <=> ADP + Carbamoyl phosphate (R01395, EC 2.7.2.2). Catalysed by carbamate kinase: MAALD49_04920.
  Ammonia => L-Glutamine. ATP + L-Glutamate + Ammonia <=> ADP + Orthophosphate + L-Glutamine (R00253, EC 6.3.1.2). Catalysed by glutamine synthetase: MAALD49_07550.
  L-Glutamate <=> Ammonia. L-Glutamate + NAD+ + H2O <=> 2-Oxoglutarate + Ammonia + NADH + H+ (R00243, EC 1.4.1.2). Catalysed by glutamate dehydrogenase: gdhB (MAALD49_14820).
  L-Glutamate <=> Ammonia. L-Glutamate + NADP+ + H2O <=> 2-Oxoglutarate + Ammonia + NADPH + H+ (R00248, EC 1.4.1.13, 1.4.1.4). Catalysed by glutamate dehydrogenase (NADP+): gdhA (MAALD49_02550); glutamate synthase (NADPH) large chain: gltB (MAALD49_08190); glutamate synthase (NADPH) small chain: gltD (MAALD49_08200).
  L-Glutamine => L-Glutamate. 2 L-Glutamate + NADP+ <=> L-Glutamine + 2-Oxoglutarate + NADPH + H+ (R00114, EC 1.4.1.13). Catalysed by glutamate synthase (NADPH) large chain: gltB; glutamate synthase (NADPH) small chain: gltD.
  CO2 => HCO3-. HCO3- + H+ <=> CO2 + H2O (R10092, EC 4.2.1.1). Catalysed by carbonic anhydrase: MAALD49_14830.
  HCO3- + Cyanate => Carbamate. Cyanate + H+ + HCO3- <=> CO2 + Carbamate (R03546, EC 4.2.1.104). Catalysed by cyanate lyase: cynS (MAALD49_12620), cynS (MAALD49_40680).
  Hydroxylamine => Ammonia. Ammonia + NAD+ + H2O <=> Hydroxylamine + NADH + H+ (R00143, EC 1.7.99.1). Catalysed by nitrite reductase (NO-forming) / hydroxylamine reductase: nirS.
  2-Nitropropane => Nitrite. Ethylnitronate + Oxygen + Reduced FMN <=> Acetaldehyde + Nitrite + FMN + H2O (R00025, EC 1.13.12.16). Catalysed by nitronate monooxygenase: MAALD49_15180, MAALD49_30080.
  Formamide => Ammonia + Formate. Formamide + H2O <=> Formate + Ammonia (R00524, EC 3.5.1.49). Catalysed by formamidase: MAALD49_38720.

Other genes on the map:
  narK1 (MAALD49_30850): nitrite extrusion protein 1 [K02575]
  MAALD49_31890: NarK family nitrate/nitrite MFS transporter [K02575]
  crnA (MAALD49_31900): MFS transporter [K02575]
  MAALD49_31920: nitrate transporter [K02575]
  MAALD49_01860: nitrate ABC transporter substrate-binding protein [K15576]
  nrtA (MAALD49_12590): nitrate ABC transporter substrate-binding protein [K15576]
  MAALD49_01850: nitrate transporter [K15577]
  nrtB (MAALD49_12600): nitrate ABC transporter, permease protein [K15577]
  MAALD49_01840: nitrate ABC transporter ATP-binding protein [K15578; EC 7.3.2.4]
  nrtC (MAALD49_12610): nitrate/sulfonate/bicarbonate ABC transporter ATP-binding protein [K15578; EC 7.3.2.4]

Modules complete in this genome:
  Denitrification, nitrate => nitrogen (M00529)
  Dissimilatory nitrate reduction, nitrate => ammonia (M00530)
